Organism: Streptomyces parvus. Proteins placed by automatic annotation (unreviewed entries).

Sub-pathway: L-histidine from 5-phospho-alpha-D-ribose 1-diphosphate
Step 1 of 9: ATP phosphoribosyltransferase (EC 2.4.2.17). Genes: hisG (FY004_15510, A0A5D4JDZ5)
  1-(5-phospho-beta-D-ribosyl)-ATP + diphosphate = 5-phospho-alpha-D-ribose 1-diphosphate + ATP [RHEA:18473]
Step 2 of 9: phosphoribosyl-ATP diphosphatase (EC 3.6.1.31). Genes: hisE (FY004_15515, A0A5D4JEQ7)
  1-(5-phospho-beta-D-ribosyl)-ATP + H2O = 1-(5-phospho-beta-D-ribosyl)-5'-AMP + diphosphate + H(+) [RHEA:22828]
Step 3 of 9: phosphoribosyl-AMP cyclohydrolase (EC 3.5.4.19); phosphoribosyl-ATP diphosphatase (EC 3.6.1.31). Genes: hisI (FY004_37340, A0A5D4HWW6)
  1-(5-phospho-beta-D-ribosyl)-5'-AMP + H2O = 1-(5-phospho-beta-D-ribosyl)-5-[(5-phospho-beta-D-ribosylamino)methylideneamino]imidazole-4-carboxamide [RHEA:20049]
  1-(5-phospho-beta-D-ribosyl)-ATP + H2O = 1-(5-phospho-beta-D-ribosyl)-5'-AMP + diphosphate + H(+) [RHEA:22828]
Step 4 of 9: 1-(5-phosphoribosyl)-5-[(5-phosphoribosylamino)methylideneamino]imidazole-4-carboxamide isomerase (EC 5.3.1.16); phosphoribosylanthranilate isomerase (EC 5.3.1.24). Genes: priA (FY004_32645, A0A5D4IEN6)
  1-(5-phospho-beta-D-ribosyl)-5-[(5-phospho-beta-D-ribosylamino)methylideneamino]imidazole-4-carboxamide = 5-[(5-phospho-1-deoxy-D-ribulos-1-ylimino)methylamino]-1-(5-phospho-beta-D-ribosyl)imidazole-4-carboxamide [RHEA:15469]
  N-(5-phospho-beta-D-ribosyl)anthranilate = 1-(2-carboxyphenylamino)-1-deoxy-D-ribulose 5-phosphate [RHEA:21540]
Step 5 of 9: imidazole glycerol-phosphate synthase (EC 4.3.2.10). Genes: hisF (FY004_32635, A0A5D4IAE7)
  5-[(5-phospho-1-deoxy-D-ribulos-1-ylimino)methylamino]-1-(5-phospho-beta-D-ribosyl)imidazole-4-carboxamide + L-glutamine = D-erythro-1-(imidazol-4-yl)glycerol 3-phosphate + 5-amino-1-(5-phospho-beta-D-ribosyl)imidazole-4-carboxamide + L-glutamate + H(+) [RHEA:24793]
Step 5 of 9: imidazole glycerol-phosphate synthase (EC 4.3.2.10); glutaminase (EC 3.5.1.2). Genes: hisH (FY004_32650, A0A5D4IBF4)
  5-[(5-phospho-1-deoxy-D-ribulos-1-ylimino)methylamino]-1-(5-phospho-beta-D-ribosyl)imidazole-4-carboxamide + L-glutamine = D-erythro-1-(imidazol-4-yl)glycerol 3-phosphate + 5-amino-1-(5-phospho-beta-D-ribosyl)imidazole-4-carboxamide + L-glutamate + H(+) [RHEA:24793]
  L-glutamine + H2O = L-glutamate + NH4(+) [RHEA:15889]
Step 6 of 9: imidazoleglycerol-phosphate dehydratase (EC 4.2.1.19). Genes: hisB (FY004_32655, A0A5D4ID99)
  D-erythro-1-(imidazol-4-yl)glycerol 3-phosphate = 3-(imidazol-4-yl)-2-oxopropyl phosphate + H2O [RHEA:11040]
Step 7 of 9: histidinol-phosphate transaminase (EC 2.6.1.9). Genes: hisC (FY004_32660, A0A5D4IBC5)
  L-histidinol phosphate + 2-oxoglutarate = 3-(imidazol-4-yl)-2-oxopropyl phosphate + L-glutamate [RHEA:23744]
Step 8 of 9: histidinol-phosphatase (EC 3.1.3.15); inositol-phosphate phosphatase (EC 3.1.3.25). Genes: hisN (FY004_16060, A0A5D4JHD2)
  L-histidinol phosphate + H2O = L-histidinol + phosphate [RHEA:14465]
  a myo-inositol phosphate + H2O = myo-inositol + phosphate [RHEA:24056]
Step 9 of 9: histidinol dehydrogenase (EC 1.1.1.23). Genes: hisD (FY004_32665, A0A5D4IAK9)
  L-histidinol + 2 NAD(+) + H2O = L-histidine + 2 NADH + 3 H(+) [RHEA:20641]

Pathway: L-histidine biosynthesis (amino-acid biosynthesis) in Streptomyces parvus.
